Coenzyme F0 biosynthesis in Kribbella voronezhensis

Class: Cofactor biosynthesis. Proteins placed by automatic annotation (unreviewed entries).

Member: 5-amino-6-(D-ribitylamino)uracil--L-tyrosine 4-hydroxyphenyl transferase (EC 2.5.1.147); 7,8-didemethyl-8-hydroxy-5-deazariboflavin synthase (EC 4.3.1.32). Genes: EV138_4096 (A0A4R7TED9)
  5-amino-6-(D-ribitylamino)uracil + L-tyrosine + S-adenosyl-L-methionine = 5-amino-5-(4-hydroxybenzyl)-6-(D-ribitylimino)-5,6-dihydrouracil + 2-iminoacetate + 5'-deoxyadenosine + L-methionine + H(+) [RHEA:55200]
  5-amino-5-(4-hydroxybenzyl)-6-(D-ribitylimino)-5,6-dihydrouracil + S-adenosyl-L-methionine = 7,8-didemethyl-8-hydroxy-5-deazariboflavin + 5'-deoxyadenosine + L-methionine + NH4(+) + H(+) [RHEA:55204]
